# Phosphotransferase system (PTS) - Pantoea eucrina
KEGG pathway per02060
Organism: Pantoea eucrina (Prokaryotes > Bacteria > Enterobacteria > Pantoea)
The steps and any description are KEGG's general ones. This genome's genes are matched to them by orthology.
Class: Environmental Information Processing > Membrane transport

The phosphoenolpyruvate (PEP)-dependent phosphotransferase system (PTS) is a major mechanism used by bacteria for uptake of carbohydrates, particularly hexoses, hexitols, and disaccharides, where the source of energy is from PEP. The PTS consists of two general components, enzyme I (EI) and histidine phosphocarrier protein (HPr), and of membrane-bound sugar specific permeases (enzymes II). Each enzyme II (EII) complex consists of one or two hydrophobic integral membrane domains (domains C and D) and two hydrophilic domains (domains A and B). EII complexes may exist as distinct proteins or as a single multidomain protein. The PTS catalyzes the uptake of carbohydrates and their conversion into their respective phosphoesters during transport. There are four successive phosphoryl transfers in the PTS. Initial autophosphorylation of EI, using PEP as a substrate, is followed by transfer of the phosphoryl group from EI to HPr. EIIA catalyzes the self-phosphoryl transfer from HPr after which the phosphoryl group is transferred to histidine or cysteine residues of EIIB. The sugar is transported through the membrane-bound EIIC and is phosphorylated by the appropriate sugar-specific EIIB.

Interactions and regulation (reference wiring, genes placed by orthology)
ptsI activates ptsH by phosphorylation.
ptsH activates the complex of crr + ptsG, nagE, crr, LAC65_16480 [scrA], the complex of murP + crr, the complex of LAC65_03505 [celB] + LAC65_03500 [celA] + LAC65_03510 [celC], LAC65_00210 [mtlA] and the complex of LAC65_08530 [manZ] + LAC65_08525 [manY] + manX by phosphorylation.
The complex of crr + ptsG is linked to D-Glucose 6-phosphate (relation type not given).
The complex of LAC65_08530 [manZ] + LAC65_08525 [manY] + manX is linked to D-Mannose 6-phosphate (relation type not given).
nagE is linked to N-Acetyl-D-glucosamine 6-phosphate (relation type not given).
crr is linked to Maltose 6'-phosphate/D-Glucose 6-phosphate (relation type not given).
LAC65_16480 [scrA] is linked to Sucrose 6-phosphate (relation type not given).
crr is linked to Arbutin 6-phosphate/Salicin 6-phosphate/6-Phospho-beta-D-glucosyl-(1,4)-D-glucose (relation type not given).
The complex of murP + crr is linked to N-Acetylmuramic acid 6-phosphate (relation type not given).
crr is linked to alpha,alpha'-Trehalose 6-phosphate (relation type not given).
LAC65_00210 [mtlA] is linked to D-Mannitol 1-phosphate (relation type not given).
The complex of LAC65_03505 [celB] + LAC65_03500 [celA] + LAC65_03510 [celC] is linked to N,N'-Diacetylchitobiose 6'-phosphate/6-Phospho-beta-D-glucosyl-(1,4)-D-glucose (relation type not given).
ptsI activates fruB/ptsH by phosphorylation.
fruB/ptsH activates fruA by phosphorylation.
D-Glucose is linked to the complex of crr + ptsG (relation type not given).
D-Mannose is linked to the complex of LAC65_08530 [manZ] + LAC65_08525 [manY] + manX (relation type not given).
fruK is linked to beta-D-Fructose 1,6-bisphosphate (relation type not given).
N-Acetyl-D-glucosamine is linked to nagE (relation type not given).
Maltose/D-Glucose is linked to crr (relation type not given).
ptsP activates npr by phosphorylation.
npr activates ptsN by phosphorylation.
Sucrose is linked to LAC65_16480 [scrA] (relation type not given).
Arbutin/Salicin/Cellobiose is linked to crr (relation type not given).
Nitrogen is linked to ptsN (relation type not given).
alpha,alpha-Trehalose is linked to crr (relation type not given).
N-Acetylmuramate is linked to the complex of murP + crr (relation type not given).
Mannitol is linked to LAC65_00210 [mtlA] (relation type not given).
Cellobiose/Chitobiose is linked to the complex of LAC65_03505 [celB] + LAC65_03500 [celA] + LAC65_03510 [celC] (relation type not given).

Genes
ptsI (LAC65_11510): phosphoenolpyruvate-protein phosphotransferase PtsI [K08483; EC 2.7.3.9]
ptsH (LAC65_11505): phosphocarrier protein Hpr [K02784]
crr (LAC65_11515): PTS glucose transporter subunit IIA [K02777; EC 2.7.1.-]
ptsG (LAC65_06175): PTS glucose transporter subunit IIBC [K02779; EC 2.7.1.199]
nagE (LAC65_04485): N-acetylglucosamine-specific PTS transporter subunit IIBC [K02804; EC 2.7.1.193]
LAC65_16480: sucrose-specific PTS transporter subunit IIBC [K02810; EC 2.7.1.211]
murP (LAC65_01320): PTS N-acetylmuramic acid transporter subunit IIBC [K11192; EC 2.7.1.192]
LAC65_00210: PTS mannitol transporter subunit IICBA [K02800; EC 2.7.1.197]
LAC65_03510: PTS lactose/cellobiose transporter subunit IIA [K02759; EC 2.7.1.196, 2.7.1.205]
LAC65_03500: PTS sugar transporter subunit IIB [K02760; EC 2.7.1.196, 2.7.1.205]
LAC65_03505: PTS sugar transporter subunit IIC [K02761]
manX (LAC65_08520): PTS mannose transporter subunit IIAB [K02794; EC 2.7.1.191]
LAC65_08525: PTS mannose/fructose/sorbose transporter subunit IIC [K02795]
LAC65_08530: PTS mannose transporter subunit IID [K02796]
fruB (LAC65_10280): fused PTS fructose transporter subunit IIA/HPr protein [K11183; EC 2.7.1.202]
fruA (LAC65_10270): PTS fructose transporter subunit IIBC [K02770; EC 2.7.1.202]
fruK (LAC65_10275): 1-phosphofructokinase [K00882; EC 2.7.1.56]
ptsP (LAC65_12820): phosphoenolpyruvate--protein phosphotransferase [K08484; EC 2.7.3.9]
npr (LAC65_01570): PTS phosphocarrier protein NPr [K08485]
ptsN (LAC65_01580): PTS IIA-like nitrogen regulatory protein PtsN [K02806; EC 2.7.1.-]
